Organism: Thermosipho africanus TCF52B, genome GCF_000021285.1 (Thermotogota); 15 of 20 orthologous groups of one pathway present.

- PurF, Glutamine phosphoribosylpyrophosphate amidotransferase (COG0034; EC 2.4.2.14): THA_RS03760 (WP_012579762.1, 431 aa)
  5-phospho-beta-D-ribosylamine + L-glutamate + diphosphate = 5-phospho-alpha-D-ribose 1-diphosphate + L-glutamine + H2O
- PurD, Phosphoribosylamine-glycine ligase (COG0151; EC 6.3.4.13): THA_RS03775 (WP_012579765.1, 397 aa)
  5-phospho-beta-D-ribosylamine + glycine + ATP = N(1)-(5-phospho-beta-D-ribosyl)glycinamide + ADP + phosphate + H(+)
- PurN, Folate-dependent phosphoribosylglycinamide formyltransferase (COG0299; EC 2.1.2.2): THA_RS03765 (WP_012579763.1, 185 aa)
  N(1)-(5-phospho-beta-D-ribosyl)glycinamide + (6R)-10-formyltetrahydrofolate = N(2)-formyl-N(1)-(5-phospho-beta-D-ribosyl)glycinamide + (6S)-5,6,7,8-tetrahydrofolate + H(+)
- PurL1, Phosphoribosylformylglycinamidine (FGAM) synthase, synthetase domain (COG0046; EC 6.3.5.3): THA_RS07420 (WP_012580247.1, 597 aa)
  N(2)-formyl-N(1)-(5-phospho-beta-D-ribosyl)glycinamide + L-glutamine + ATP + H2O = 2-formamido-N(1)-(5-O-phospho-beta-D-ribosyl)acetamidine + L-glutamate + ADP + phosphate + H(+)
- PurL2, Phosphoribosylformylglycinamidine (FGAM) synthase, glutamine amidotransferase domain (COG0047; EC 6.3.5.3): THA_RS07425 (WP_012580248.1, 210 aa)
  N(2)-formyl-N(1)-(5-phospho-beta-D-ribosyl)glycinamide + L-glutamine + ATP + H2O = 2-formamido-N(1)-(5-O-phospho-beta-D-ribosyl)acetamidine + L-glutamate + ADP + phosphate + H(+)
- PurS, Phosphoribosylformylglycinamidine (FGAM) synthase, PurS subunit (COG1828; EC 6.3.5.3): THA_RS07430 (WP_012580249.1, 82 aa)
  N(2)-formyl-N(1)-(5-phospho-beta-D-ribosyl)glycinamide + L-glutamine + ATP + H2O = 2-formamido-N(1)-(5-O-phospho-beta-D-ribosyl)acetamidine + L-glutamate + ADP + phosphate + H(+)
- PurM, Phosphoribosylaminoimidazole (AIR) synthetase (COG0150; EC 6.3.3.1): THA_RS03780 (WP_004104694.1, 301 aa)
  2-formamido-N(1)-(5-O-phospho-beta-D-ribosyl)acetamidine + ATP = 5-amino-1-(5-phospho-beta-D-ribosyl)imidazole + ADP + phosphate + H(+)
- PurE, Phosphoribosylcarboxyaminoimidazole (NCAIR) mutase (COG0041; EC 5.4.99.18): THA_RS07440 (WP_012580251.1, 150 aa)
  5-carboxyamino-1-(5-phospho-D-ribosyl)imidazole + H(+) = 5-amino-1-(5-phospho-D-ribosyl)imidazole-4-carboxylate
- PurC, Phosphoribosylaminoimidazole-succinocarboxamide (SAICAR) synthase (COG0152; EC 6.3.2.6): THA_RS07435 (WP_012580250.1, 228 aa)
  5-amino-1-(5-phospho-D-ribosyl)imidazole-4-carboxylate + L-aspartate + ATP = (2S)-2-[5-amino-1-(5-phospho-beta-D-ribosyl)imidazole-4-carboxamido]succinate + ADP + phosphate + 2 H(+)
- PurB, Adenylosuccinate lyase (COG0015; EC 4.3.2.2): THA_RS07795 (WP_012580271.1, 425 aa)
  (1) N(6)-(1,2-dicarboxyethyl)-AMP = fumarate + AMP. (2) (2S)-2-[5-amino-1-(5-phospho-beta-D-ribosyl)imidazole-4-carboxamido]succinate = 5-amino-1-(5-phospho-beta-D-ribosyl)imidazole-4-carboxamide + fumarate
- PurH, Phosphoribosylaminoimidazolecarboxamide formyltransferase (AICAR transformylase) (COG0138; EC 2.1.2.3): THA_RS03770 (WP_012579764.1, 297 aa), THA_RS09460 (WP_004102877.1, 201 aa)
  (6R)-10-formyltetrahydrofolate + 5-amino-1-(5-phospho-beta-D-ribosyl)imidazole-4-carboxamide = 5-formamido-1-(5-phospho-D-ribosyl)imidazole-4-carboxamide + (6S)-5,6,7,8-tetrahydrofolate
- PurA, Adenylosuccinate synthase (COG0104; EC 6.3.4.4): THA_RS02775 (WP_012579642.1, 401 aa)
  IMP + L-aspartate + GTP = N(6)-(1,2-dicarboxyethyl)-AMP + GDP + phosphate + 2 H(+)
- GuaB, IMP dehydrogenase/GMP reductase (COG0516; EC 1.1.1.205): THA_RS09630 (WP_012580478.1, 483 aa)
  IMP + NAD(+) + H2O = XMP + NADH + H(+)
- GuaA1, GMP synthase, glutamine amidotransferase domain (COG0518; EC 6.3.5.2): THA_RS05490 (WP_012579994.1, 513 aa)
  XMP + L-glutamine + ATP + H2O = GMP + L-glutamate + AMP + diphosphate + 2 H(+)
- GuaA2, GMP synthase, PP-ATPase domain/subunit (COG0519; EC 6.3.5.2): THA_RS05490 (WP_012579994.1, 513 aa)
  XMP + L-glutamine + ATP + H2O = GMP + L-glutamate + AMP + diphosphate + 2 H(+)
Not found in this genome: PurT (COG0027), PurU (COG0788), PurK (COG0026), PurP (COG1759), PurO (COG3363)

Pathway or system: Purine biosynthesis.
